A KEGG organism pathway
Organism: Nocardioides renjunii (Prokaryotes > Bacteria > Actinomycetota > Nocardioides)
Projected from a reference pathway through KEGG orthologs, so not all of it need apply to this organism.
Only part of this genome's gene assignments is listed here.

Reaction sequence 1 (genes listed for only part of it)
1) D-Glucose 1-phosphate => dTDP-glucose. dTTP + D-Glucose 1-phosphate <=> Diphosphate + dTDP-glucose (R02328, EC 2.7.7.24). Catalysed by glucose-1-phosphate thymidylyltransferase: rfbA (SHK17_18220).
2) dTDP-glucose => dTDP-4-oxo-6-deoxy-D-glucose. dTDP-glucose <=> dTDP-4-oxo-6-deoxy-D-glucose + H2O (R06513, EC 4.2.1.46). Catalysed by dTDP-glucose 4,6-dehydratase: rfbB (SHK17_18230).
3) dTDP-4-oxo-6-deoxy-D-glucose => dTDP-4-dehydro-beta-L-rhamnose. Reaction R06514.
4) dTDP-4-dehydro-beta-L-rhamnose => dTDP-L-rhamnose. Reaction R02777.

Name of this pathway: Polyketide sugar unit biosynthesis - Nocardioides renjunii
KEGG pathway nrn00523
Class: Metabolism > Metabolism of terpenoids and polyketides

Modules complete in this genome
* dTDP-L-Rha biosynthesis, Glc-1P => dTDP-L-Rha (M00793)
